Solute transport > channels > VIC superfamily > voltage-gated potassium cation channel (TPK/KCO)
Vaccinium macrocarpon, MapMan bin assignment (PLAZA 5.0)

Identifier: 24.3.2.3
Parent bin: Solute transport > channels > VIC superfamily

Genes assigned to this bin (5):
vmacro04563, vmacro22709, vmacro09652, vmacro15732, vmacro03971
